RNA processing > RNA 3'-end processing > mRNA polyadenylation > Cleavage and Polyadenylation Specificity Factor (CPSF) complex > nuclease component CPSF73-II
Lonicera japonica, MapMan bin assignment (PLAZA 5.0)

Identifier: 16.3.1.2.4
Parent bin: RNA processing > RNA 3'-end processing > mRNA polyadenylation > Cleavage and Polyadenylation Specificity Factor (CPSF) complex

Genes assigned to this bin (1):
- Lj6A737G48
